Folate biosynthesis in Cognaticolwellia beringensis NB097-1

Genome GCF_002076895.1 (Gammaproteobacteria); 9 of 9 orthologous groups present.

- FolE, GTP cyclohydrolase I (COG0302; EC 3.5.4.16): B5D82_RS04905 (WP_081149664.1, 183 aa)
- FolE2, GTP cyclohydrolase II (COG1469; EC 3.5.4.16): B5D82_RS06690 (WP_081150134.1, 308 aa)
- NIF3, GTP cyclohydrolase II (COG0327; EC 3.5.4.16): B5D82_RS18340 (WP_081153737.1, 252 aa)
- PhoA, Alkaline phosphatase (COG1785; EC 3.1.3.1): B5D82_RS18275 (WP_081153717.1, 476 aa)
- FolB, Dihydroneopterin aldolase (COG1539; EC 4.1.2.25): B5D82_RS02205 (WP_081148870.1, 123 aa)
- FolK, 7,8-dihydro-6-hydroxymethylpterin-pyrophosphokinase (COG0801; EC 2.7.6.3): B5D82_RS02210 (WP_081148872.1, 168 aa), B5D82_RS11440 (WP_081151657.1, 163 aa)
- FolP, Dihydropteroate synthase (COG0294; EC 2.5.1.15): B5D82_RS05670 (WP_081154340.1, 259 aa)
- FolC, Folylpolyglutamate synthase/Dihydrofolate synthase (COG0285; EC 6.3.2.12;EC 6.3.2.17): B5D82_RS13055 (WP_081152110.1, 424 aa)
- FolA, Dihydrofolate reductase (COG0262; EC 1.5.1.3): B5D82_RS01335 (WP_081148605.1, 162 aa)
